Organism: Larimichthys crocea. Proteins placed by automatic annotation (unreviewed entries).

Other members. Genes: D5F01_LYC22676 (A0A0F8BV72), CTU1 (D5F01_LYC09908, A0A0F8D1R9), D5F01_LYC19470 (A0A6G0HSX8), D5F01_LYC16000 (A0A6G0I4F4), D5F01_LYC15992 (A0A6G0I528), D5F01_LYC13308 (A0A6G0ID46), D5F01_LYC13144 (A0A6G0IDA4), D5F01_LYC03860 (A0A6G0J0F1)

Pathway: 5-methoxycarbonylmethyl-2-thiouridine-tRNA biosynthesis (trna modification) in Larimichthys crocea.
